Phosphatidylglycerol biosynthesis in Hansenula anomala

Class: Phospholipid metabolism. Proteins placed by automatic annotation (unreviewed entries).

Sub-pathway: phosphatidylglycerol from CDP-diacylglycerol
Step 1 of 2: CDP-diacylglycerol--glycerol-3-phosphate 1-phosphatidyltransferase (EC 2.7.8.5). Genes: WICANDRAFT_90179 (A0A1E3P7P1)
  a CDP-1,2-diacyl-sn-glycerol + sn-glycerol 3-phosphate = a 1,2-diacyl-sn-glycero-3-phospho-(1'-sn-glycero-3'-phosphate) + CMP + H(+) [RHEA:12593]
